Organism: Skermanella aerolata. Proteins placed by automatic annotation (unreviewed entries).

Sub-pathway: L-valine from pyruvate
Step 1 of 4: acetolactate synthase (EC 2.2.1.6). Genes: ilvH (SAE02_17370, A0A512DM90), SAE02_17380 (A0A512DN50)
  2 pyruvate + H(+) = (2S)-2-acetolactate + CO2 [RHEA:25249]
Step 2 of 4: ketol-acid reductoisomerase (NADP(+)) (EC 1.1.1.86); ketol-acid reductoisomerase [NAD(P)(+)] (EC 1.1.1.383). Genes: ilvC (SAE02_17360, A0A512DM95)
  (2R)-2,3-dihydroxy-3-methylbutanoate + NADP(+) = (2S)-2-acetolactate + NADPH + H(+) [RHEA:22068]
  (2R,3R)-2,3-dihydroxy-3-methylpentanoate + NADP(+) = (S)-2-ethyl-2-hydroxy-3-oxobutanoate + NADPH + H(+) [RHEA:13493]
Step 3 of 4: dihydroxy-acid dehydratase (EC 4.2.1.9). Genes: ilvD1 (SAE02_21070, A0A512DNA9), ilvD_2 (SAE02_51630, A0A512DX10)
  (2R,3R)-2,3-dihydroxy-3-methylpentanoate = (S)-3-methyl-2-oxopentanoate + H2O [RHEA:27694]
  (2R)-2,3-dihydroxy-3-methylbutanoate = 3-methyl-2-oxobutanoate + H2O [RHEA:24809]
Step 4 of 4: branched-chain-amino-acid transaminase (EC 2.6.1.42). Genes: SAE02_19960 (A0A512DN23)
  L-leucine + 2-oxoglutarate = 4-methyl-2-oxopentanoate + L-glutamate [RHEA:18321]
  L-valine + 2-oxoglutarate = 3-methyl-2-oxobutanoate + L-glutamate [RHEA:24813]
  L-isoleucine + 2-oxoglutarate = (S)-3-methyl-2-oxopentanoate + L-glutamate [RHEA:24801]
Step 4 of 4: branched-chain-amino-acid transaminase (EC 2.6.1.42). Genes: ilvE (SAE02_31400, A0A512DR72)
  L-valine + 2-oxoglutarate = 3-methyl-2-oxobutanoate + L-glutamate [RHEA:24813]
  L-isoleucine + 2-oxoglutarate = (S)-3-methyl-2-oxopentanoate + L-glutamate [RHEA:24801]
  L-leucine + 2-oxoglutarate = 4-methyl-2-oxopentanoate + L-glutamate [RHEA:18321]

Pathway: L-valine biosynthesis (amino-acid biosynthesis) in Skermanella aerolata.
